Phosphoinositides biosynthesis in Brachypodium distachyon

Organism: Brachypodium distachyon. PlantSEED functional roles with their genes and reactions; genes were assigned by protein similarity to curated Arabidopsis enzymes.

Inositol-1-phosphate synthase (EC 5.5.1.4)
  genes: Bradi3g25600.1, Bradi1g71667.1
  alpha-D-Glucose 6-phosphate => Inositol 3-phosphate
Inositol-1-monophosphatase (EC 3.1.3.25)
  genes: Bradi1g15350.2
  H2O + Inositol 3-phosphate => Phosphate + L-Inositol
CDP-diacylglycerol--inositol 3-phosphatidyltransferase (EC 2.7.8.11)
  genes: Bradi1g46415.1, Bradi5g22340.1
  L-Inositol + CDPDIACYLGLYCEROL <=> CMP + H+ + L-1-phosphatidyl-inositols
Phosphatidylinositol 3-kinase (EC 2.7.1.137)
  genes: Bradi2g40030.1, Bradi3g20220.1
  ATP + L-1-phosphatidyl-inositols <=> ADP + H+ + CPD-177
Phosphatidylinositol 4-kinase alpha (EC 2.7.1.67)
  genes: Bradi1g11317.2
  ATP + L-1-phosphatidyl-inositols <=> ADP + H+ + CPD-1108
Phosphatidylinositol 4-kinase beta (EC 2.7.1.67)
  genes: Bradi4g22690.1
  ATP + L-1-phosphatidyl-inositols <=> ADP + H+ + CPD-1108
Phophatidylinositol-4-phosphate 5-kinase (EC 2.7.1.68)
  genes: Bradi1g11040.1, Bradi1g67420.1, Bradi1g11530.3, Bradi1g62057.1, Bradi4g43037.1, Bradi1g19050.1, Bradi1g62037.2, Bradi4g26530.1, Bradi1g29140.1, Bradi3g56070.1
  ATP + CPD-1108 <=> ADP + H+ + PHOSPHATIDYL-MYO-INOSITOL-45-BISPHOSPHA

Class: Lipids

MetaCyc pathways covered: myo-inositol biosynthesis; 3-phosphoinositide biosynthesis